Carbohydrate-active enzymes of one genome, by CAZy family (locus or protein name [GenBank protein]).
Glycoside Hydrolases (GH) in 67 proteins; GlycosylTransferases (GT) in 46 proteins; Polysaccharide Lyases (PL) in 1 proteins; Carbohydrate Esterases (CE) in 5 proteins; Carbohydrate-Binding Modules (CBM) in 12 proteins

GH1
  CI661_0011785 [QDJ82507.1]
  CI661_0005480 [QDJ81383.1]
  CI661_0017180 [QDJ83516.1]
  CI661_0005390 [QDJ81366.1]
  CI661_0006895 [QDJ81637.1]
  CI661_0008230 (AscB) [QDJ81879.1]
  CI661_0004105 [QDJ81125.1]
  CI661_0004520 [QDJ81202.1]
GH2
  CI661_0026515 [QDJ85423.1]
  CI661_0013630 [QDJ82852.1]
GH3
  CI661_0015915 (NagZ) [QDJ83280.1]
  CI661_0008265 (BglX) [QDJ81885.1]
GH4
  CI661_0000105 [QDJ80384.1]
  CI661_0000480 [QDJ80451.1]
  CI661_0013220 [QDJ82776.1]
  CI661_0023100 [QDJ84584.1]
  CI661_0023820 [QDJ84713.1]
  CI661_0015250 [QDJ83156.1]
  CI661_0014805 [QDJ83071.1]
GH5+CBM35
  CI661_0005385 [QDJ81365.1]
GH8
  CI661_0001175 (BcsZ) [QDJ80578.1]
  CI661_0001135 [QDJ80571.1]
GH13
  CI661_0000890 [QDJ80527.1]
  CI661_0023090 (TreC) [QDJ84582.1]
  CI661_0009345 (AmyA) [QDJ82072.1]
  CI661_0012465 [QDJ82636.1]
GH18
  CI661_0015415 [QDJ83188.1]
GH19
  CI661_0006830 [QDJ81625.1]
GH23
  CI661_0009970 (EmtA) [QDJ82184.1]
  CI661_0006305 (MltF) [QDJ81527.1]
  CI661_0024130 [QDJ84773.1]
  CI661_0003755 (MltC) [QDJ85118.1]
  CI661_0019195 [QDJ83878.1]
  CI661_0022000 (SltY) [QDJ84393.1]
GH23+CBM50+CBM50
  CI661_0020785 (MltD) [QDJ84170.1]
GH24
  CI661_0019300 [QDJ83897.1]
  CI661_0009105 [QDJ85166.1]
GH31
  CI661_0000470 (YicI) [QDJ80449.1]
  CI661_0017155 [QDJ83511.1]
GH32
  CI661_0004460 [QDJ85126.1]
  CI661_0018940 [QDJ83832.1]
GH36
  CI661_0025460 [QDJ85004.1]
GH37
  CI661_0001240 (TreF) [QDJ80590.1]
  CI661_0009980 [QDJ82186.1]
GH42
  CI661_0019770 [QDJ83981.1]
GH43
  CI661_0021360 [QDJ84271.1]
GH43+CBM91
  CI661_0022655 [QDJ84508.1]
GH53
  CI661_0019775 [QDJ83982.1]
GH77
  CI661_0001660 (MalQ) [QDJ80670.1]
GH78
  CI661_0012190 [QDJ82585.1]
GH102
  CI661_0004880 (MltA) [QDJ81269.1]
GH103
  CI661_0005565 (MltB) [QDJ81400.1]
GH105
  CI661_0009515 [QDJ82100.1]
GH186
  CI661_0016125 (MdoG) [QDJ85241.1]
  CI661_0011875 [QDJ82525.1]
GHnc
  CI661_0000895 [QDJ80528.1]
  CI661_0028075 [QDJ85707.1]
  CI661_0028795 [QDJ85842.1]
  CI661_0026785 [QDJ85469.1]
  CI661_0029145 [QDJ85908.1]
  CI661_0028875 [QDJ85862.1]
  CI661_0015960 (YceG) [QDJ83289.1]
GT2
  CI661_0000760 [QDJ80504.1]
  CI661_0000720 [QDJ80496.1]
  CI661_0000685 [QDJ80489.1]
  CI661_0001355 (ArnC) [QDJ80612.1]
  CI661_0001115 (BcsA) [QDJ80567.1]
  CI661_0000695 [QDJ80491.1]
  CI661_0008585 [QDJ81941.1]
  CI661_0023770 (PgaC) [QDJ84703.1]
  CI661_0008570 [QDJ81939.1]
  CI661_0001165 (BcsA) [QDJ85097.1]
  CI661_0008580 [QDJ81940.1]
  CI661_0008685 [QDJ81959.1]
  CI661_0008675 [QDJ81957.1]
  CI661_0016120 (MdoH) [QDJ83317.1]
  CI661_0008665 [QDJ81956.1]
GT4
  CI661_0000730 [QDJ80498.1]
  CI661_0000700 [QDJ80492.1]
  CI661_0000705 [QDJ80493.1]
  CI661_0008670 [QDJ85161.1]
GT4+GT2
  CI661_0022675 [QDJ84511.1]
GT5
  CI661_0001620 (GlgA) [QDJ80662.1]
GT9
  CI661_0000735 (RfaC) [QDJ80499.1]
  CI661_0000710 (RfaQ) [QDJ80494.1]
  CI661_0000740 (RfaF) [QDJ80500.1]
  CI661_0015525 [QDJ83210.1]
GT19
  CI661_0020940 (LpxB) [QDJ84193.1]
GT20
  CI661_0009500 (OtsA) [QDJ82097.1]
GT26
  CI661_0024990 (RffM) [QDJ84922.1]
GT28
  CI661_0021460 (MurG) [QDJ84291.1]
GT30
  CI661_0000690 [QDJ80490.1]
GT35
  CI661_0001625 [QDJ80663.1]
  CI661_0001655 (MalP) [QDJ80669.1]
GT51
  CI661_0001755 (MrcA) [QDJ80688.1]
  CI661_0002490 (MtgA) [QDJ80829.1]
  CI661_0006485 (PbpC) [QDJ81562.1]
  CI661_0021100 (MrcB) [QDJ84222.1]
GT56
  CI661_0025000 [QDJ84924.1]
GT83
  CI661_0001370 (ArnT) [QDJ80615.1]
GT111+GT8
  CI661_0008655 [QDJ81954.1]
GT119
  CI661_0021465 (FtsW) [QDJ84292.1]
  CI661_0018115 (MrdB) [QDJ83674.1]
GT120
  CI661_0024995 (WzyE) [QDJ84923.1]
GT121
  CI661_0000725 [QDJ80497.1]
GT130
  CI661_0008590 [QDJ81942.1]
PL22
  CI661_0004435 [QDJ81186.1]
CE4
  CI661_0012720 (PuuE) [QDJ82683.1]
CE4+GH153
  CI661_0023765 (PgaB) [QDJ84702.1]
CE8
  CI661_0017495 [QDJ83578.1]
CE9
  CI661_0017950 (NagA) [QDJ83652.1]
CE11
  CI661_0021430 (LpxC) [QDJ84285.1]
CBM34+GH13
  CI661_0020220 (MalZ) [QDJ84067.1]
CBM41+CBM48+GH13
  CI661_0021115 (PulA) [QDJ84225.1]
CBM48+GH13
  CI661_0001605 (GlgB) [QDJ80659.1]
  CI661_0001610 (GlgX) [QDJ80660.1]
CBM50
  CI661_0012995 (LysM) [QDJ82737.1]
  CI661_0005200 (NlpD) [QDJ81330.1]
  CI661_0009605 (MepM) [QDJ82118.1]
  CI661_0004175 [QDJ81138.1]

The entry described above is Klebsiella pneumoniae subsp. pneumoniae KPCTRSRTH07.